Regulon: Sp_029270_fytx targets
Species: Spinacia oleracea
Database: PlantRegMap
Method: promoter scan with the factor's binding motif, no further support

Genes with the motif in their promoter (252):
Sp_000120_eetf, Sp_000580_xnyd, Sp_000861z35, Sp_001210_uaqe, Sp_002440_mahe, Sp_003440_gkmm, Sp_004440_ujpm, Sp_004450_sycq, Sp_005331z212, Sp_005351z350, Sp_006090_ffky, Sp_006620_ysuo, Sp_006881z422, Sp_007410_gtik, Sp_010730_piyr, Sp_011270_tqcr, Sp_011911z602, Sp_012160_nfxu, Sp_013810_tgod, Sp_014691z704, Sp_014990_uemc, Sp_016680_ojfy, Sp_020380_qzez, Sp_021690_iqzf, Sp_021890_idaj,
Sp_022100_wxtn, Sp_022341z894, Sp_022950_jkcz, Sp_023560_soti, Sp_024230_udrp, Sp_025250_sirj, Sp_026060_iiet, Sp_026650_njzw, Sp_028171z1060, Sp_028910_ajzm, Sp_030750_ggsh, Sp_030810_afsm, Sp_031840_nuwq, Sp_031880_yywz, Sp_034990_pexn, Sp_036331z1402, Sp_036750_moji, Sp_037340_tnfs, Sp_039361z1491, Sp_039370_tshm, Sp_040160_toad, Sp_040770_mfgy, Sp_040800_nfix, Sp_040860_qftf, Sp_041060_tpxf,
Sp_041301z1537, Sp_041301z1538, Sp_041340_ysxz, Sp_041900_xitf, Sp_044360_nduj, Sp_047420_gdxz, Sp_047860_jtik, Sp_049860_gywq, Sp_050320_roth, Sp_052170_fixg, Sp_052340_ouyj, Sp_052810_jqxn, Sp_052940_uqga, Sp_052950_prkr, Sp_057961z2095, Sp_058631z2124, Sp_059710_jgte, Sp_061871z2206, Sp_062170_fsce, Sp_063500_msxo, Sp_063970_edsf, Sp_069980_emke, Sp_071290_ocfk, Sp_072610_ptgz, Sp_072970_gdai,
Sp_074051z2586, Sp_074710_izry, Sp_077370_wjkn, Sp_078930_dixg, Sp_079930_tkhe, Sp_081210_rnzd, Sp_081660_phew, Sp_081740_ncnj, Sp_081840_fgzn, Sp_084500_wzxp, Sp_084730_zicc, Sp_086110_nusy, Sp_087500_yzpr, Sp_088870_priu, Sp_090130_oqtc, Sp_090150_ggpd, Sp_095300_wfgc, Sp_096640_qnhh, Sp_097360_piko, Sp_098440_zepn, Sp_099200_enpz, Sp_099720_iots, Sp_099810_tzes, Sp_099951z3611, Sp_101830_ajoq,
Sp_103000_gkkp, Sp_104420_tfgg, Sp_105040_anac, Sp_105080_ooos, Sp_105930_eufd, Sp_106280_aywm, Sp_106760_fcst, Sp_106970_serq, Sp_107340_aapo, Sp_107420_hdnm, Sp_108331z4010, Sp_110460_hfys, Sp_110470_ytfr, Sp_110520_fssi, Sp_111580_xngn, Sp_114540_rqpa, Sp_117060_nimq, Sp_118260_djia, Sp_121990_nsuh, Sp_123030_kifk, Sp_123180_rmoz, Sp_123430_incz, Sp_125620_sdzx, Sp_125700_mqoc, Sp_126051z4778,
Sp_129870_qnfr, Sp_130080_ronh, Sp_133321z5090, Sp_135360_tmzw, Sp_135890_jdtt, Sp_140681z5419, Sp_140950_dkde, Sp_142800_wicp, Sp_142810_oczf, Sp_144800_meqc, Sp_146010_ajes, Sp_148440_nncw, Sp_149380_imeq, Sp_149390_nywk, Sp_149961z5895, Sp_152160_zxpx, Sp_152661z6021, Sp_152980_nxgw, Sp_154150_oroi, Sp_156180_phaz, Sp_156920_euoq, Sp_157820_iamy, Sp_158570_xodh, Sp_158780_cyyz, Sp_158811z6487,
Sp_158811z6491, Sp_159921z6568, Sp_161351z6653, Sp_163530_soak, Sp_164301z6954, Sp_164540_qwmn, Sp_164801z7056, Sp_164801z7057, Sp_164801z7087, Sp_164860_pcxr, Sp_165020_wiwh, Sp_165960_yrap, Sp_166590_nhew, Sp_167980_hqpp, Sp_169860_nhsn, Sp_170010_wtkj, Sp_170230_kwwd, Sp_170670_nzcs, Sp_171651z7628, Sp_174031z7869, Sp_174260_zwio, Sp_176000_geaq, Sp_176360_ntyd, Sp_176670_gxpo, Sp_179670_eycg,
Sp_180100_czjr, Sp_180620_shas, Sp_182081z8502, Sp_182081z8503, Sp_183301z8686, Sp_183510_rdkw, Sp_183900_sjxh, Sp_184810_qjpk, Sp_187961z9237, Sp_189040_oumq, Sp_189270_yjcs, Sp_191740_jhtd, Sp_192370_pppg, Sp_192471z9877, Sp_192920_iszi, Sp_193781z10002, Sp_194290_eece, Sp_194771z10103, Sp_195770_zwtx, Sp_197001z10415, Sp_197351z10477, Sp_197531z10522, Sp_197531z10523, Sp_197561z10565, Sp_197801z10596,
Sp_198051z10620, Sp_198190_uznj, Sp_198590_iofk, Sp_198900_hrri, Sp_200001z10969, Sp_200300_htps, Sp_201070_nhtu, Sp_201421z11093, Sp_202921z11283, Sp_202921z11284, Sp_202921z11287, Sp_202921z11387, Sp_202921z11417, Sp_202931z11476, Sp_203351z11569, Sp_203431z11580, Sp_203690_pchy, Sp_205190_jgzt, Sp_206630_dpny, Sp_206980_hqco, Sp_207801z12232, Sp_207801z12242, Sp_207910_uwzk, Sp_207981z12467, Sp_208031z12553,
Sp_208031z12554, Sp_208041z12645, Sp_208110_hyrh, Sp_208151z12975, Sp_208211z13223, Sp_208211z13224, Sp_208211z13281, Sp_208231z13395, Sp_208241z13488, Sp_208391z13877, Sp_208441z13979, Sp_208441z13980, Sp_208441z13982, Sp_208441z13990, Sp_208491z14106, Sp_208971z15505, Sp_208971z15527, Sp_209081z15730, Sp_209751z16523, Sp_209971z16713, Sp_209971z16714, Sp_210760_dioq, Sp_210770_hsde, Sp_211201z17393, Sp_211331z17455,
Sp_212030_dnsd, Sp_212201z17877
